Glycolysis / Gluconeogenesis in Anaerolinea thermolimosa IMO 1
Subsystem of EMBL GEMs Anaerolinea thermolimosa IMO 1, a genome-scale metabolic model of Anaerolinea thermolimosa IMO 1. It holds 18 reactions and 25 genes.
The model file names no subsystems; reactions are grouped by the subsystem or pathway that their identifiers have in BiGG, VMH, KEGG or MetaCyc, so a group may be only a fragment of its pathway.

1. Enolase (ENO), EC 4.2.1.11
   D-Glycerate 2-phosphate ⇌ H2O + Phosphoenolpyruvate  (cytosol)
   Genes: WP_062192109.1

2. Pyruvate kinase (PYK), EC 2.7.1.40
   ADP + H+ + Phosphoenolpyruvate → ATP + Pyruvate  (cytosol)
   Genes: WP_062189951.1 or WP_062191472.1

3. L-lactate dehydrogenase (LDH_L), EC 1.1.1.27
   L-Lactate + NAD+ ⇌ H+ + NADH + Pyruvate  (cytosol)
   Genes: WP_062189992.1

4. Pyruvate-ferredoxin oxidoreductase (POR_syn), EC 1.2.7.1, 1.2.7.11
   CoA + Pyruvate + 2 Oxidized ferredoxin → Acetyl-CoA + CO2 + H+ + 2 Reduced ferredoxin  (cytosol)
   Genes: WP_062195886.1

5. Fructose 6-phosphate aldolase (F6PA), EC 4.1.2
   D-Fructose 6-phosphate ⇌ Dihydroxyacetone + Glyceraldehyde 3-phosphate  (cytosol)

6. Fructose-bisphosphate aldolase (FBA), EC 4.1.2.13
   D-Fructose 1,6-bisphosphate ⇌ Dihydroxyacetone phosphate + Glyceraldehyde 3-phosphate  (cytosol)
   Genes: WP_062190594.1 or WP_084001294.1

7. Triose-phosphate isomerase (TPI), EC 5.3.1.1
   Dihydroxyacetone phosphate ⇌ Glyceraldehyde 3-phosphate  (cytosol)
   Genes: WP_062192971.1 or WP_062193672.1

8. Glyceraldehyde-3-phosphate dehydrogenase (GAPD), EC 1.2.1.59
   Glyceraldehyde 3-phosphate + NAD+ + Phosphate ⇌ 3-Phospho-D-glyceroyl phosphate + H+ + NADH  (cytosol)
   Genes: WP_062192974.1

9. Phosphoglycerate kinase (PGK), EC 2.7.2.3
   3-Phospho-D-glycerate + ATP ⇌ 3-Phospho-D-glyceroyl phosphate + ADP  (cytosol)
   Genes: WP_062192971.1

10. Glucose-1-phosphatase (G1PPpp), EC 3.1.3.10
   D-Glucose 1-phosphate + H2O → D-Glucose + Phosphate  (periplasm)
   Genes: WP_062196087.1

11. Glycine-cleavage complex (GCCc), EC 1.8.1.4
   NAD+ + Dihydrolipolprotein → H+ + NADH + Lipoylprotein  (cytosol)

12. Hexokinase (D-glucose:ATP) (HEX1), EC 2.7.1.2
   ATP + D-Glucose → ADP + D-Glucose 6-phosphate + H+  (cytosol)
   Genes: WP_062189596.1 or WP_062192978.1 or WP_062195674.1 or WP_062195880.1

13. PEPCK re (PEPCK_re), EC 4.1.1.32
   GTP + Oxaloacetate → CO2 + GDP + Phosphoenolpyruvate  (cytosol)
   Genes: WP_062190807.1

14. Phosphofructokinase (PFK), EC 2.7.1.11
   ATP + D-Fructose 6-phosphate → ADP + D-Fructose 1,6-bisphosphate + H+  (cytosol)
   Genes: WP_062190593.1 or WP_062191661.1 or WP_062195967.1

15. Phosphoglycerate mutase (PGM), EC 5.4.2.12
   D-Glycerate 2-phosphate ⇌ 3-Phospho-D-glycerate  (cytosol)
   Genes: WP_062192504.1 or WP_062192690.1 or WP_062196394.1

16. Glycogen phosphorylase (GLCP)
   Glycogen + Phosphate → D-Glucose 1-phosphate  (cytosol)
   Genes: WP_062193346.1

17. Glucose-1-phosphate adenylyltransferase (GLGC), EC 2.7.7.27
   ATP + D-Glucose 1-phosphate + H+ → ADPglucose + Diphosphate  (cytosol)
   Genes: WP_062196087.1

18. Glycogen synthase (ADPGlc) (GLCS1), EC 2.4.1.21
   ADPglucose → ADP + Glycogen + H+  (cytosol)
   Genes: WP_062188785.1 or WP_062192606.1